Protein homeostasis > ubiquitin-proteasome system > ubiquitin-fold protein conjugation > Cullin-based ubiquitylation complexes > CUL4-DDB1 E3 ubiquitin ligase complexes > COP10-DET1 module > E2 conjugating enzyme variant component COP10
Oryza sativa Japonica Group, MapMan bin assignment (MapMan store resource 541)

Identifier: 19.2.2.8.3.3.1
Parent bin: Protein homeostasis > ubiquitin-proteasome system > ubiquitin-fold protein conjugation > Cullin-based ubiquitylation complexes > CUL4-DDB1 E3 ubiquitin ligase complexes > COP10-DET1 module

Genes assigned to this bin (1):
- LOC4343707 (constitutive photomorphogenesis protein 10)
